Threonine and Lysine Metabolism in Rhodovulum sulfidophilum DSM 1374
Subsystem of EMBL GEMs Rhodovulum sulfidophilum DSM 1374, a genome-scale metabolic model of Rhodovulum sulfidophilum DSM 1374. It holds 13 reactions and 19 genes.
The model file names no subsystems; reactions are grouped by the subsystem or pathway that their identifiers have in BiGG, VMH, KEGG or MetaCyc, so a group may be only a fragment of its pathway.

1. Aspartate kinase (ASPK), EC 2.7.2.4
   L-Aspartate + ATP ⇌ 4-Phospho-L-aspartate + ADP  (cytosol)
   Genes: A6W98_RS13725 or WP_042463238.1

2. Aspartate-semialdehyde dehydrogenase (ASAD), EC 1.2.1.11
   L-Aspartate 4-semialdehyde + Nicotinamide adenine dinucleotide phosphate + Phosphate ⇌ 4-Phospho-L-aspartate + H+ + Nicotinamide adenine dinucleotide phosphate - reduced  (cytosol)
   Genes: A6W98_RS02860

3. L-allo-threonine dehydrogenase (ATHRDHr), EC 1.1.1.381
   L-Allo-threonine + Nicotinamide adenine dinucleotide phosphate ⇌ L-2-Amino-3-oxobutanoate + H+ + Nicotinamide adenine dinucleotide phosphate - reduced  (cytosol)
   Genes: A6W98_RS05125 or A6W98_RS19355

4. Homoserine dehydrogenase (NADPH) (HSDy), EC 1.1.1.3
   L-Homoserine + Nicotinamide adenine dinucleotide phosphate ⇌ L-Aspartate 4-semialdehyde + H+ + Nicotinamide adenine dinucleotide phosphate - reduced  (cytosol)
   Genes: A6W98_RS17240

5. Dihydrodipicolinate synthase (DHDPS)
   L-Aspartate 4-semialdehyde + Pyruvate → 2,3-Dihydrodipicolinate + H+ + 2 H2O  (cytosol)
   Genes: dapA or A6W98_RS04665 or A6W98_RS04670

6. Dihydrodipicolinate reductase (NADPH) (DHDPRy), EC 1.3.1.26
   2,3-Dihydrodipicolinate + H+ + Nicotinamide adenine dinucleotide phosphate - reduced → Nicotinamide adenine dinucleotide phosphate + 2,3,4,5-Tetrahydrodipicolinate  (cytosol)
   Genes: dapB

7. Tetrahydrodipicolinate succinylase (THDPS), EC 2.3.1.117
   H2O + Succinyl-CoA + 2,3,4,5-Tetrahydrodipicolinate → Coenzyme A + N-Succinyl-2-L-amino-6-oxoheptanedioate  (cytosol)
   Genes: dapD

8. Succinyldiaminopimelate transaminase (SDPTA), EC 2.6.1.17
   2-Oxoglutarate + N-Succinyl-LL-2,6-diaminoheptanedioate ⇌ L-Glutamate + N-Succinyl-2-L-amino-6-oxoheptanedioate  (cytosol)
   Genes: A6W98_RS05665 or A6W98_RS08670

9. Homoserine kinase (HSK), EC 2.7.1.39
   ATP + L-Homoserine → ADP + H+ + O-Phospho-L-homoserine  (cytosol)

10. Threonine synthase (THRS), EC 4.2.3.1
   H2O + O-Phospho-L-homoserine → Phosphate + L-Threonine  (cytosol)
   Genes: thrC

11. Succinyl-diaminopimelate desuccinylase (SDPDS), EC 3.5.1.18
   H2O + N-Succinyl-LL-2,6-diaminoheptanedioate → LL-2,6-Diaminoheptanedioate + Succinate  (cytosol)
   Genes: A6W98_RS00380 or dapE or A6W98_RS07420

12. Diaminopimelate epimerase (DAPE), EC 5.1.1.7
   LL-2,6-Diaminoheptanedioate ⇌ Meso-2,6-Diaminoheptanedioate  (cytosol)
   Genes: dapF

13. Diaminopimelate decarboxylase (DAPDC), EC 4.1.1.20
   Meso-2,6-Diaminoheptanedioate + H+ → CO2 + L-Lysine  (cytosol)
   Genes: lysA

Genes: A6W98_RS02860, A6W98_RS13725, WP_042463238.1, A6W98_RS05125, A6W98_RS19355, lysA, dapF, dapB, dapA, A6W98_RS04665, A6W98_RS04670, A6W98_RS17240, A6W98_RS00380, dapE, A6W98_RS07420, A6W98_RS05665, A6W98_RS08670, dapD, thrC